Peptidoglycan biosynthesis in Aneurinibacillus migulanus

Class: Cell wall biogenesis. Proteins placed by automatic annotation (unreviewed entries).

Member: D-alanine--D-alanine ligase (EC 6.3.2.4). Genes: ddl (AF333_07875, A0A0D1VB58)
  2 D-alanine + ATP = D-alanyl-D-alanine + ADP + phosphate + H(+) [RHEA:11224]
Member: UDP-N-acetylmuramate dehydrogenase (EC 1.3.1.98). Genes: murB (AF333_09455, A0A0D1XMZ5)
  UDP-N-acetyl-alpha-D-muramate + NADP(+) = UDP-N-acetyl-3-O-(1-carboxyvinyl)-alpha-D-glucosamine + NADPH + H(+) [RHEA:12248]
Member: glutamate racemase (EC 5.1.1.3). Genes: murI (AF333_05710, A0A0M0H012)
  L-glutamate = D-glutamate [RHEA:12813]
Member: UDP-N-acetylmuramoyl-L-alanine--D-glutamate ligase (EC 6.3.2.9). Genes: murD (AF333_09440, A0A0D1V8K5)
  UDP-N-acetyl-alpha-D-muramoyl-L-alanine + D-glutamate + ATP = UDP-N-acetyl-alpha-D-muramoyl-L-alanyl-D-glutamate + ADP + phosphate + H(+) [RHEA:16429]
Member: UDP-N-acetylglucosamine 1-carboxyvinyltransferase (EC 2.5.1.7). Genes: murA (AF333_09460, A0A0D1WAZ8), murA (AF333_02495, A0A0D1XZ62), murA (AF333_02225, A0A0D1Y304)
  phosphoenolpyruvate + UDP-N-acetyl-alpha-D-glucosamine = UDP-N-acetyl-3-O-(1-carboxyvinyl)-alpha-D-glucosamine + phosphate [RHEA:18681]
Member: UDP-N-acetylmuramate--L-alanine ligase (EC 6.3.2.8). Genes: murC (AF333_05890, A0A0M0H9I4)
  UDP-N-acetyl-alpha-D-muramate + L-alanine + ATP = UDP-N-acetyl-alpha-D-muramoyl-L-alanine + ADP + phosphate + H(+) [RHEA:23372]
Member: UDP-N-acetylmuramoyl-L-alanyl-D-glutamate--2,6-diaminopimelate ligase (EC 6.3.2.13). Genes: murE (AF333_09430, A0A0D1XMZ7)
  UDP-N-acetyl-alpha-D-muramoyl-L-alanyl-D-glutamate + meso-2,6-diaminopimelate + ATP = UDP-N-acetyl-alpha-D-muramoyl-L-alanyl-gamma-D-glutamyl-meso-2,6-diaminopimelate + ADP + phosphate + H(+) [RHEA:23676]
Member: UDP-N-acetylmuramoyl-tripeptide--D-alanyl-D-alanine ligase (EC 6.3.2.10). Genes: murF (AF333_07880, A0A0D1WDQ8)
  D-alanyl-D-alanine + UDP-N-acetyl-alpha-D-muramoyl-L-alanyl-gamma-D-glutamyl-meso-2,6-diaminopimelate + ATP = UDP-N-acetyl-alpha-D-muramoyl-L-alanyl-gamma-D-glutamyl-meso-2,6-diaminopimeloyl-D-alanyl-D-alanine + ADP + phosphate + H(+) [RHEA:28374]
Member: phospho-N-acetylmuramoyl-pentapeptide-transferase (EC 2.7.8.13). Genes: mraY (AF333_09435, A0A0D1WB02)
  UDP-N-acetyl-alpha-D-muramoyl-L-alanyl-gamma-D-glutamyl-meso-2,6-diaminopimeloyl-D-alanyl-D-alanine + di-trans,octa-cis-undecaprenyl phosphate = di-trans,octa-cis-undecaprenyl diphospho-N-acetyl-alpha-D-muramoyl-L-alanyl-D-glutamyl-meso-2,6-diaminopimeloyl-D-alanyl-D-alanine + UMP [RHEA:28386]
Member: undecaprenyldiphospho-muramoylpentapeptide beta-N-acetylglucosaminyltransferase (EC 2.4.1.227). Genes: murG (AF333_09450, A0A0D1Y9C3)
  di-trans,octa-cis-undecaprenyl diphospho-N-acetyl-alpha-D-muramoyl-L-alanyl-D-glutamyl-meso-2,6-diaminopimeloyl-D-alanyl-D-alanine + UDP-N-acetyl-alpha-D-glucosamine = di-trans,octa-cis-undecaprenyl diphospho-[N-acetyl-alpha-D-glucosaminyl-(1->4)]-N-acetyl-alpha-D-muramoyl-L-alanyl-D-glutamyl-meso-2,6-diaminopimeloyl-D-alanyl-D-alanine + UDP + H(+) [RHEA:31227]
Other members. Genes: murJ (AF333_21265, A0A0D1V451), AF333_14965 (A0A0D1W837), murJ (AF333_05380, A0A0D1WMN4), AF333_24355 (A0A0D1XI88), AF333_26150 (A0A0D1XZ94), AF333_10900 (A0A0M0H173), amj (AF333_12635, A0A0M0H8W3), AF333_04885 (A0A0M0H9H0)
